Organism: Acinetobacter haemolyticus CIP 64.3 = MTCC 9819. Proteins placed by automatic annotation (unreviewed entries).

Member: pyrroloquinoline-quinone synthase (EC 1.3.3.11). Genes: pqqC (F927_02766, N9F098)
  6-(2-amino-2-carboxyethyl)-7,8-dioxo-1,2,3,4,7,8-hexahydroquinoline-2,4-dicarboxylate + 3 O2 = pyrroloquinoline quinone + 2 H2O2 + 2 H2O + H(+) [RHEA:10692]
Member: PqqA peptide cyclase (EC 1.21.98.4). Genes: pqqE (F927_02764, N9GG78)
  [PQQ precursor protein] + S-adenosyl-L-methionine = E-Y cross-linked-[PQQ precursor protein] + 5'-deoxyadenosine + L-methionine + H(+) [RHEA:56836]
Other members. Genes: pqqD (F927_02765, N9F0Z6), pqqB (F927_02767, N9GGE8)

Pathway: pyrroloquinoline quinone biosynthesis (cofactor biosynthesis) in Acinetobacter haemolyticus CIP 64.3 = MTCC 9819.
